Vesicle trafficking > endocytic trafficking > ESCRT-mediated sorting > VPS4-VTA1 ESCRT-disassembly complex > ATPase component VPS4/SKD1
Prasinoderma coloniale, MapMan bin assignment (PLAZA 5.0)

Identifier: 22.4.1.4.1
Parent bin: Vesicle trafficking > endocytic trafficking > ESCRT-mediated sorting > VPS4-VTA1 ESCRT-disassembly complex

Genes assigned to this bin (1):
- PRCOL_00000046
